Organism: Ruegeria arenilitoris. Proteins placed by automatic annotation (unreviewed entries).

Sub-pathway: chorismate from D-erythrose 4-phosphate and phosphoenolpyruvate
Step 2 of 7: 3-dehydroquinate synthase (EC 4.2.3.4). Genes: aroB (RUA8715_00266, A0A238JTW5)
  7-phospho-2-dehydro-3-deoxy-D-arabino-heptonate = 3-dehydroquinate + phosphate [RHEA:21968]
Step 3 of 7: 3-dehydroquinate dehydratase (EC 4.2.1.10). Genes: aroQ (RUA8715_00498, A0A238JXU0)
  3-dehydroquinate = 3-dehydroshikimate + H2O [RHEA:21096]
Step 4 of 7: shikimate dehydrogenase (NADP(+)) (EC 1.1.1.25). Genes: aroE (RUA8715_02357, A0A238KN55)
  shikimate + NADP(+) = 3-dehydroshikimate + NADPH + H(+) [RHEA:17737]
Step 5 of 7: shikimate kinase (EC 2.7.1.71). Genes: aroK (RUA8715_00265, A0A238JUQ9)
  shikimate + ATP = 3-phosphoshikimate + ADP + H(+) [RHEA:13121]
Step 6 of 7: 3-phosphoshikimate 1-carboxyvinyltransferase (EC 2.5.1.19). Genes: aroA (RUA8715_03096, A0A238KXA8)
  3-phosphoshikimate + phosphoenolpyruvate = 5-O-(1-carboxyvinyl)-3-phosphoshikimate + phosphate [RHEA:21256]
Step 7 of 7: chorismate synthase (EC 4.2.3.5). Genes: aroC (RUA8715_02514, A0A238KQ01)
  5-O-(1-carboxyvinyl)-3-phosphoshikimate = chorismate + phosphate [RHEA:21020]

Pathway: chorismate biosynthesis (metabolic intermediate biosynthesis) in Ruegeria arenilitoris.
